Organism: Manihot esculenta
Source: MapMan bin assignment (MapMan store resource 540)

Genes assigned to this bin (1):
- LOC110613817 (nuclear pore complex protein NUP96)

MapMan bin: Protein translocation > nucleus > nuclear pore complex (NPC) > outer ring > scaffold nucleoporin (NUP96/MOS3)
Identifier: 23.5.1.1.4
Parent bin: Protein translocation > nucleus > nuclear pore complex (NPC) > outer ring
